Organism: Rothia aeria. Proteins placed by automatic annotation (unreviewed entries).

Sub-pathway: UDP from UMP (UMPK route)
Step 1 of 1: UMP kinase (EC 2.7.4.22). Genes: pyrH (RA11412_1219, A0A2Z5QYH5)
  UMP + ATP = UDP + ADP [RHEA:24400]

Sub-pathway: CTP from UDP
Step 2 of 2: CTP synthase (glutamine hydrolyzing) (EC 6.3.4.2). Genes: pyrG (RA11412_1332, A0A2Z5QZA6)
  UTP + L-glutamine + ATP + H2O = CTP + L-glutamate + ADP + phosphate + 2 H(+) [RHEA:26426]
  UTP + NH4(+) + ATP = CTP + ADP + phosphate + 2 H(+) [RHEA:16597]
  L-glutamine + H2O = L-glutamate + NH4(+) [RHEA:15889]

Pathway: CTP biosynthesis via de novo pathway (pyrimidine metabolism) in Rothia aeria.
